Subunit: SENP5
Organism: Homo sapiens

Predicted complexes listed under this subunit:
1. TIGD5, SENP5 [hu.MAP3]